Organism: Brugia pahangi. Proteins placed by automatic annotation (unreviewed entries).

Other members. Genes: BPAG_LOCUS1587 (A0A158PQD7)

Pathway: GMP biosynthesis (purine metabolism) in Brugia pahangi.
